# Starch and sucrose metabolism - Glutamicibacter nicotianae
KEGG pathway gnc00500
Organism: Glutamicibacter nicotianae (Prokaryotes > Bacteria > Actinomycetota > Glutamicibacter)
The steps and any description are KEGG's general ones. This genome's genes are matched to them by orthology.
Class: Metabolism > Carbohydrate metabolism

## Reactions
- D-Glucose 1-phosphate => UDP-glucose. UTP + D-Glucose 1-phosphate <=> Diphosphate + UDP-glucose (R00289, EC 2.7.7.9). Catalysed by UTP--glucose-1-phosphate uridylyltransferase: galU (QQS42_07380).
- D-Glucose 1-phosphate <=> D-Glucose 6-phosphate (R08639, EC 5.4.2.2). Catalysed by phosphoglucomutase: pgm (QQS42_00280).
- alpha,alpha-Trehalose => D-Glucose + beta-D-Glucose 1-phosphate. alpha,alpha-Trehalose + Orthophosphate <=> D-Glucose + beta-D-Glucose 1-phosphate (R02727, EC 2.4.1.64). Catalysed by alpha,alpha-trehalose phosphorylase: QQS42_00230.
- D-Glucose 6-phosphate <=> D-Fructose 6-phosphate (R00771, EC 5.3.1.9). Catalysed by glucose-6-phosphate isomerase: QQS42_09805.
- UDP-glucose + D-Glucose 6-phosphate => alpha,alpha'-Trehalose 6-phosphate. UDP-glucose + alpha-D-Glucose 6-phosphate <=> UDP + alpha,alpha'-Trehalose 6-phosphate (R02737, EC 2.4.1.15). Catalysed by trehalose 6-phosphate synthase: QQS42_02930.
- alpha,alpha'-Trehalose 6-phosphate => alpha,alpha-Trehalose. alpha,alpha'-Trehalose 6-phosphate + H2O <=> alpha,alpha-Trehalose + Orthophosphate (R02778, EC 3.1.3.12). Catalysed by trehalose 6-phosphate phosphatase: otsB (QQS42_02925).
- Starch <=> Dextrin + Maltose (R02112, EC 3.2.1.1). Catalysed by alpha-amylase: QQS42_12405.
- Maltose => D-Glucose. Maltose + H2O <=> 2 D-Glucose (R00028, EC 3.2.1.20). Catalysed by alpha-glucosidase: QQS42_06565.
- Maltodextrin => Maltose. Maltodextrin + H2O <=> Maltose (R11262, EC 3.2.1.1). Catalysed by alpha-amylase: QQS42_12405.
- Sucrose => D-Glucose + D-Fructose. Sucrose + H2O <=> D-Fructose + D-Glucose (R00801, EC 3.2.1.20). Catalysed by alpha-glucosidase: QQS42_06565.
- D-Fructose => D-Fructose 6-phosphate. ATP + D-Fructose <=> ADP + D-Fructose 6-phosphate (R00760, EC 2.7.1.4). Catalysed by fructokinase: QQS42_13875, QQS42_00210.
